Pyruvate metabolism in Fervidicella metallireducens AeB
Subsystem of EMBL GEMs Fervidicella metallireducens AeB, a genome-scale metabolic model of Fervidicella metallireducens AeB. It holds 7 reactions and 8 genes.
The model file names no subsystems; reactions are grouped by the subsystem or pathway that their identifiers have in BiGG, VMH, KEGG or MetaCyc, so a group may be only a fragment of its pathway.

reaction | equation | compartment | EC | gene rule | PMID
Acetate kinase | Acetate + ATP ⇌ Acetyl phosphate + ADP | cytosol | 2.7.2.15 | WP_035378090.1 | -
Phosphotransacetylase | Acetyl-CoA + Phosphate ⇌ Acetyl phosphate + CoA | cytosol | 2.3.1.8 | WP_035381340.1 | -
Alcohol dehydrogenase (ethanol) | Ethanol + NAD+ ⇌ Acetaldehyde + H+ + NADH | cytosol | 1.1.1.71 | WP_035380749.1 | -
Acetaldehyde dehydrogenase (acetylating) | Acetaldehyde + CoA + NAD+ ⇌ Acetyl-CoA + H+ + NADH | cytosol | 1.2.1.10 | WP_035380749.1 | -
Lactate racemase | L-Lactate ⇌ D-Lactate | cytosol | 5.1.2.1 | - | -
Sodium transport out via ABC system | ATP [cytosol] + H2O [cytosol] + Sodium [cytosol] → ADP [cytosol] + H+ [cytosol] + Phosphate [cytosol] + Sodium [extracellular space] | several | 3.6.3.15, 3.6.3.7 | WP_035381216.1 and WP_035381530.1 | -
Pyruvate formate lyase | CoA + Pyruvate → Acetyl-CoA + Formate | cytosol | 2.3.1.54 | WP_035377817.1 or WP_035379531.1 or (WP_035377817.1 and WP_035377819.1) or (WP_035377819.1 and WP_035379531.1) | -